Organism: Gallus gallus

Receptors in cell-cell communication lists:
1. LOC107055115: listed by ConnectomeDB2025; inferred from the human pair; PMID 12547834, 8700153, 1309330, 39261724
2. NPR2: listed by ConnectomeDB2025; inferred from the human pair; PMID 2570358, 1309330
3. NPR3: listed by ConnectomeDB2025; inferred from the human pair; PMID 11533490, 2169733, 1309330, 7901875

Ligand: NPPA
Protein name: Natriuretic peptides A